Pathway: Aminoacyl-tRNA biosynthesis - Thiothrix subterranea
KEGG pathway tsb00970
Organism: Thiothrix subterranea (Prokaryotes > Bacteria > other Gammaproteobacteria > Thiothrix)
The steps and any description are KEGG's general ones. This genome's genes are matched to them by orthology.
Class: Genetic Information Processing > Translation

## Reactions
- L-Tyrosine => L-Tyrosyl-tRNA(Tyr). ATP + L-Tyrosine + tRNA(Tyr) <=> AMP + Diphosphate + L-Tyrosyl-tRNA(Tyr) (R02918, EC 6.1.1.1). Catalysed by tyrosyl-tRNA synthetase: HMY34_04040.
- L-Alanine => L-Alanyl-tRNA. ATP + L-Alanine + tRNA(Ala) <=> AMP + Diphosphate + L-Alanyl-tRNA (R03038, EC 6.1.1.7). Catalysed by alanyl-tRNA synthetase: alaS (HMY34_02560).
- L-Arginine => L-Arginyl-tRNA(Arg). ATP + L-Arginine + tRNA(Arg) <=> AMP + Diphosphate + L-Arginyl-tRNA(Arg) (R03646, EC 6.1.1.19). Catalysed by arginyl-tRNA synthetase: argS (HMY34_12460).
- L-Asparaginyl-tRNA(Asn) => L-Aspartyl-tRNA(Asn). L-Asparaginyl-tRNA(Asn) + L-Glutamate + Orthophosphate + ADP <=> L-Aspartyl-tRNA(Asn) + L-Glutamine + ATP + H2O (R04212, EC 6.3.5.6). Catalysed by aspartyl-tRNA(Asn)/glutamyl-tRNA(Gln) amidotransferase subunit A: gatA (HMY34_07370); aspartyl-tRNA(Asn)/glutamyl-tRNA(Gln) amidotransferase subunit B: gatB (HMY34_07365); aspartyl-tRNA(Asn)/glutamyl-tRNA(Gln) amidotransferase subunit C: gatC (HMY34_07360).
- L-Cysteine => L-Cysteinyl-tRNA(Cys). ATP + L-Cysteine + tRNA(Cys) <=> AMP + Diphosphate + L-Cysteinyl-tRNA(Cys) (R03650, EC 6.1.1.16). Catalysed by cysteinyl-tRNA synthetase: HMY34_01185.
- L-Glutamine => Glutaminyl-tRNA. ATP + L-Glutamine + tRNA(Gln) <=> AMP + Diphosphate + Glutaminyl-tRNA (R03652, EC 6.1.1.18). Catalysed by glutaminyl-tRNA synthetase: HMY34_18435.
- Glutaminyl-tRNA => L-Glutamyl-tRNA(Gln). Glutaminyl-tRNA + L-Glutamate + Orthophosphate + ADP <=> L-Glutamyl-tRNA(Gln) + L-Glutamine + ATP + H2O (R03905, EC 6.3.5.7). Catalysed by aspartyl-tRNA(Asn)/glutamyl-tRNA(Gln) amidotransferase subunit A: gatA; aspartyl-tRNA(Asn)/glutamyl-tRNA(Gln) amidotransferase subunit B: gatB; aspartyl-tRNA(Asn)/glutamyl-tRNA(Gln) amidotransferase subunit C: gatC.
- Glycine => Glycyl-tRNA(Gly). ATP + Glycine + tRNA(Gly) <=> AMP + Diphosphate + Glycyl-tRNA(Gly) (R03654, EC 6.1.1.14). Catalysed by glycyl-tRNA synthetase alpha chain: glyQ (HMY34_08850); glycyl-tRNA synthetase beta chain: HMY34_08855.
- L-Histidine => L-Histidyl-tRNA(His). ATP + L-Histidine + tRNA(His) <=> AMP + Diphosphate + L-Histidyl-tRNA(His) (R03655, EC 6.1.1.21). Catalysed by histidyl-tRNA synthetase: hisS (HMY34_02465).
- L-Isoleucine => L-Isoleucyl-tRNA(Ile). ATP + L-Isoleucine + tRNA(Ile) <=> AMP + Diphosphate + L-Isoleucyl-tRNA(Ile) (R03656, EC 6.1.1.5). Catalysed by isoleucyl-tRNA synthetase: ileS (HMY34_13545).
- L-Leucine => L-Leucyl-tRNA. ATP + L-Leucine + tRNA(Leu) <=> AMP + Diphosphate + L-Leucyl-tRNA (R03657, EC 6.1.1.4). Catalysed by leucyl-tRNA synthetase: HMY34_19560.
- L-Lysine => L-Lysyl-tRNA. ATP + L-Lysine + tRNA(Lys) <=> AMP + Diphosphate + L-Lysyl-tRNA (R03658, EC 6.1.1.6). Catalysed by lysyl-tRNA synthetase, class II: lysS (HMY34_17185).
- L-Methionine => L-Methionyl-tRNA. ATP + L-Methionine + tRNA(Met) <=> AMP + Diphosphate + L-Methionyl-tRNA (R03659, EC 6.1.1.10). Catalysed by methionyl-tRNA synthetase: metG (HMY34_19105).
- L-Phenylalanine => L-Phenylalanyl-tRNA(Phe). ATP + L-Phenylalanine + tRNA(Phe) <=> AMP + Diphosphate + L-Phenylalanyl-tRNA(Phe) (R03660, EC 6.1.1.20). Catalysed by phenylalanyl-tRNA synthetase alpha chain: pheS (HMY34_01820); phenylalanyl-tRNA synthetase beta chain: pheT (HMY34_01815).
- L-Proline => L-Prolyl-tRNA(Pro). ATP + L-Proline + tRNA(Pro) <=> AMP + Diphosphate + L-Prolyl-tRNA(Pro) (R03661, EC 6.1.1.15). Catalysed by prolyl-tRNA synthetase: HMY34_16750.
- L-Serine => L-Seryl-tRNA(Ser). ATP + L-Serine + tRNA(Ser) <=> AMP + Diphosphate + L-Seryl-tRNA(Ser) (R03662, EC 6.1.1.11). Catalysed by seryl-tRNA synthetase: serS (HMY34_17610).
- L-Threonine => L-Threonyl-tRNA(Thr). ATP + L-Threonine + tRNA(Thr) <=> AMP + Diphosphate + L-Threonyl-tRNA(Thr) (R03663, EC 6.1.1.3). Catalysed by threonyl-tRNA synthetase: thrS (HMY34_01840).
- L-Tryptophan => L-Tryptophanyl-tRNA(Trp). ATP + L-Tryptophan + tRNA(Trp) <=> AMP + Diphosphate + L-Tryptophanyl-tRNA(Trp) (R03664, EC 6.1.1.2). Catalysed by tryptophanyl-tRNA synthetase: HMY34_02660.
- L-Valine => L-Valyl-tRNA(Val). ATP + L-Valine + tRNA(Val) <=> AMP + Diphosphate + L-Valyl-tRNA(Val) (R03665, EC 6.1.1.9). Catalysed by valyl-tRNA synthetase: HMY34_00515.
- L-Aspartate => L-Aspartyl-tRNA(Asp). tRNA(Asp) + L-Aspartate + ATP <=> L-Aspartyl-tRNA(Asp) + Diphosphate + AMP (R05577, EC 6.1.1.12). Catalysed by aspartyl-tRNA synthetase: aspS (HMY34_19590).
- L-Glutamate => L-Glutamyl-tRNA(Glu). tRNA(Glu) + L-Glutamate + ATP <=> L-Glutamyl-tRNA(Glu) + Diphosphate + AMP (R05578, EC 6.1.1.17). Catalysed by glutamyl-tRNA synthetase: gltX (HMY34_16140).
- L-Serine => L-Seryl-tRNA(Sec). ATP + L-Serine + tRNA(Sec) <=> AMP + Diphosphate + L-Seryl-tRNA(Sec) (R08218, EC 6.1.1.11). Catalysed by seryl-tRNA synthetase: serS.

## Other genes on the map
- HMY34_04025: tRNA-Ala [K14218]
- HMY34_14085: tRNA-Ala [K14218]
- HMY34_14110: tRNA-Ala [K14218]
- HMY34_14135: tRNA-Ala [K14218]
- HMY34_16150: tRNA-Ala [K14218]
- HMY34_16595: tRNA-Arg [K14219]
- HMY34_11505: tRNA-Arg [K14219]
- HMY34_05875: tRNA-Arg [K14219]
- HMY34_12430: tRNA-Asn [K14220]
- HMY34_05825: tRNA-Asp [K14221]
- HMY34_05830: tRNA-Asp [K14221]
- HMY34_15855: tRNA-Gln [K14223]
- HMY34_16160: tRNA-Glu [K14224]
- HMY34_16165: tRNA-Glu [K14224]
- HMY34_06770: tRNA-Gly [K14225]
- HMY34_05700: tRNA-Gly [K14225]
- HMY34_16405: tRNA-Gly [K14225]
- HMY34_16410: tRNA-Gly [K14225]
- HMY34_05870: tRNA-His [K14226]
- HMY34_04030: tRNA-Ile [K14227]
- HMY34_14080: tRNA-Ile [K14227]
- HMY34_14105: tRNA-Ile [K14227]
- HMY34_14130: tRNA-Ile [K14227]
- HMY34_03605: tRNA-Leu [K14228]
- HMY34_18800: tRNA-Leu [K14228]
- HMY34_05865: tRNA-Leu [K14228]
- HMY34_03525: tRNA-Met [K14230]
- HMY34_01670: tRNA-Met [K14230]
- HMY34_07665: tRNA-Phe [K14231]
- HMY34_01800: tRNA-Pro [K14232]
- HMY34_05880: tRNA-Pro [K14232]
- HMY34_17605: tRNA-Ser [K14233]
- HMY34_02545: tRNA-Ser [K14233]
- HMY34_12245: tRNA-Ser [K14233]
- HMY34_04855: tRNA-Thr [K14234]
- HMY34_08670: tRNA-Lys [K14234]
- HMY34_06755: tRNA-Trp [K14235]
- HMY34_06775: tRNA-Tyr [K14236]
- HMY34_05835: tRNA-Val [K14237]
- HMY34_01845: tRNA-Val [K14237]
